Organism: Photobacterium malacitanum. Proteins placed by automatic annotation (unreviewed entries).

Sub-pathway: 2-dehydro-3-deoxy-D-gluconate from pectin
Step 4 of 5: 5-dehydro-4-deoxy-D-glucuronate isomerase (EC 5.3.1.17). Genes: kduI (PMAL9190_02408, A0A1Y6ML16)
  5-dehydro-4-deoxy-D-glucuronate = 3-deoxy-D-glycero-2,5-hexodiulosonate [RHEA:23896]

Pathway: pectin degradation (glycan metabolism) in Photobacterium malacitanum.
